# Terpenoid backbone biosynthesis - Paenibacillus riograndensis
KEGG pathway pri00900
Organism: Paenibacillus riograndensis (Prokaryotes > Bacteria > Bacilli > Paenibacillus)
Genes are placed on KEGG's reference pathway by orthology. The organism may not use every step.
Class: Metabolism > Metabolism of terpenoids and polyketides

C5 isoprenoid biosynthesis, non-mevalonate pathway (module M00096, complete in this genome):
Step 1: D-Glyceraldehyde 3-phosphate + Pyruvate <=> 1-Deoxy-D-xylulose 5-phosphate. Pyruvate + D-Glyceraldehyde 3-phosphate <=> 1-Deoxy-D-xylulose 5-phosphate + CO2 (R05636, EC 2.2.1.7). Catalysed by 1-deoxy-D-xylulose-5-phosphate synthase: dxs (PRIO_4670).
Step 2: 1-Deoxy-D-xylulose 5-phosphate => 2-C-Methyl-D-erythritol 4-phosphate. 2-C-Methyl-D-erythritol 4-phosphate + NADP+ <=> 1-Deoxy-D-xylulose 5-phosphate + NADPH + H+ (R05688, EC 1.1.1.267). Catalysed by 1-deoxy-D-xylulose-5-phosphate reductoisomerase: dxr (PRIO_4037).
Step 3: 2-C-Methyl-D-erythritol 4-phosphate => 4-(Cytidine 5'-diphospho)-2-C-methyl-D-erythritol. 2-C-Methyl-D-erythritol 4-phosphate + CTP <=> 4-(Cytidine 5'-diphospho)-2-C-methyl-D-erythritol + Diphosphate (R05633, EC 2.7.7.60). Catalysed by 2-C-methyl-D-erythritol 4-phosphate cytidylyltransferase: ispD (PRIO_6161).
Step 4: 4-(Cytidine 5'-diphospho)-2-C-methyl-D-erythritol => 2-Phospho-4-(cytidine 5'-diphospho)-2-C-methyl-D-erythritol. 4-(Cytidine 5'-diphospho)-2-C-methyl-D-erythritol + ATP <=> 2-Phospho-4-(cytidine 5'-diphospho)-2-C-methyl-D-erythritol + ADP (R05634, EC 2.7.1.148). Catalysed by 4-diphosphocytidyl-2-C-methyl-D-erythritol kinase: ispE (PRIO_0035).
Step 5: 2-Phospho-4-(cytidine 5'-diphospho)-2-C-methyl-D-erythritol => 2-C-Methyl-D-erythritol 2,4-cyclodiphosphate. 2-Phospho-4-(cytidine 5'-diphospho)-2-C-methyl-D-erythritol <=> 2-C-Methyl-D-erythritol 2,4-cyclodiphosphate + CMP (R05637, EC 4.6.1.12). Catalysed by 2-C-methyl-D-erythritol 2,4-cyclodiphosphate synthase: ispF (PRIO_6160).
Step 6: 2-C-Methyl-D-erythritol 2,4-cyclodiphosphate => 1-Hydroxy-2-methyl-2-butenyl 4-diphosphate. 2-C-Methyl-D-erythritol 2,4-cyclodiphosphate + 2 Reduced ferredoxin <=> 1-Hydroxy-2-methyl-2-butenyl 4-diphosphate + H2O + 2 Oxidized ferredoxin (R08689, EC 1.17.7.1). Catalysed by (E)-4-hydroxy-3-methylbut-2-enyl-diphosphate synthase: ispG (PRIO_5474). Alternatively: 1-Hydroxy-2-methyl-2-butenyl 4-diphosphate + H2O + Oxidized flavodoxin <=> 2-C-Methyl-D-erythritol 2,4-cyclodiphosphate + Reduced flavodoxin (R10859, EC 1.17.7.3). Catalysed by (E)-4-hydroxy-3-methylbut-2-enyl-diphosphate synthase: ispG.
Step 7: 1-Hydroxy-2-methyl-2-butenyl 4-diphosphate => Isopentenyl diphosphate. 1-Hydroxy-2-methyl-2-butenyl 4-diphosphate + 2 Reduced ferredoxin + 2 H+ <=> Isopentenyl diphosphate + 2 Oxidized ferredoxin + H2O (R05884, EC 1.17.7.4). Catalysed by 4-hydroxy-3-methylbut-2-en-1-yl diphosphate reductase: ispH (PRIO_2124).
Step 8: Isopentenyl diphosphate <=> Dimethylallyl diphosphate (R01123, EC 5.3.3.2). Catalysed by isopentenyl-diphosphate Delta-isomerase: fni (PRIO_6342).

C10-C20 isoprenoid biosynthesis, bacteria (module M00364, complete in this genome):
Step 1: Dimethylallyl diphosphate + Isopentenyl diphosphate => Geranyl diphosphate. Dimethylallyl diphosphate + Isopentenyl diphosphate <=> Diphosphate + Geranyl diphosphate (R01658, EC 2.5.1.1). Catalysed by geranylgeranyl diphosphate synthase, type II: PRIO_4671.
Step 2: Geranyl diphosphate + Isopentenyl diphosphate => trans,trans-Farnesyl diphosphate. Geranyl diphosphate + Isopentenyl diphosphate <=> Diphosphate + trans,trans-Farnesyl diphosphate (R02003, EC 2.5.1.10). Catalysed by geranylgeranyl diphosphate synthase, type II: PRIO_4671.
Step 3: trans,trans-Farnesyl diphosphate + Isopentenyl diphosphate => Geranylgeranyl diphosphate. trans,trans-Farnesyl diphosphate + Isopentenyl diphosphate <=> Diphosphate + Geranylgeranyl diphosphate (R02061, EC 2.5.1.29). Catalysed by geranylgeranyl diphosphate synthase, type II: PRIO_4671.

Further reactions:
Acetyl-CoA <=> Acetoacetyl-CoA. 2 Acetyl-CoA <=> CoA + Acetoacetyl-CoA (R00238, EC 2.3.1.9). Catalysed by acetyl-CoA C-acetyltransferase: phaA (PRIO_0486), thlA (PRIO_1095).
trans-Anhydromevalonate 5-phosphate => Isopentenyl phosphate. trans-Anhydromevalonate 5-phosphate <=> Isopentenyl phosphate + CO2 (R12895, EC 4.1.1.126). Catalysed by flavin prenyltransferase: PRIO_4479.
1-Hydroxy-2-methyl-2-butenyl 4-diphosphate => Dimethylallyl diphosphate. Dimethylallyl diphosphate + 2 Oxidized ferredoxin + H2O <=> 1-Hydroxy-2-methyl-2-butenyl 4-diphosphate + 2 Reduced ferredoxin + 2 H+ (R08210, EC 1.17.7.4). Catalysed by 4-hydroxy-3-methylbut-2-en-1-yl diphosphate reductase: ispH.
trans,trans-Farnesyl diphosphate => di-trans,poly-cis-Undecaprenyl diphosphate. trans,trans-Farnesyl diphosphate + 8 Isopentenyl diphosphate <=> di-trans,poly-cis-Undecaprenyl diphosphate + 8 Diphosphate (R06447, EC 2.5.1.31). Catalysed by undecaprenyl diphosphate synthase: uppS (PRIO_4039).
trans,trans-Farnesyl diphosphate => all-trans-Heptaprenyl diphosphate. trans,trans-Farnesyl diphosphate + 4 Isopentenyl diphosphate <=> all-trans-Heptaprenyl diphosphate + 4 Diphosphate (R09247, EC 2.5.1.30). Catalysed by heptaprenyl diphosphate synthase component 1: PRIO_4482; heptaprenyl diphosphate synthase component 2: hepT (PRIO_4477).

Modules complete in this genome:
C10-C20 isoprenoid biosynthesis, bacteria (M00364)
C5 isoprenoid biosynthesis, non-mevalonate pathway (M00096)
